Propanoate metabolism - Microbacterium lushaniae
KEGG pathway mlz00640
Organism: Microbacterium lushaniae (Prokaryotes > Bacteria > Actinomycetota > Microbacterium)
Projected from a reference pathway through KEGG orthologs, so not all of it need apply to this organism.
Class: Metabolism > Carbohydrate metabolism

Reactions:
* Propanoyl-CoA <=> Propenoyl-CoA. Propanoyl-CoA + Oxygen <=> Propenoyl-CoA + Hydrogen peroxide (R12356, EC 1.3.3.6). Catalysed by acyl-CoA oxidase: F6J85_00870.
* Propenoyl-CoA <=> 3-Hydroxypropionyl-CoA. 3-Hydroxypropionyl-CoA <=> Propenoyl-CoA + H2O (R03045, EC 4.2.1.17). Catalysed by enoyl-CoA hydratase: F6J85_15920.
* 3-Oxopropanoate => Acetyl-CoA. 3-Oxopropanoate + CoA + NAD+ <=> Acetyl-CoA + CO2 + NADH + H+ (R00705, EC 1.2.1.18, 1.2.1.27). Catalysed by malonate-semialdehyde dehydrogenase (acetylating) / methylmalonate-semialdehyde dehydrogenase: F6J85_03520, F6J85_14675.
* 3-Oxopropanoate => Acetyl-CoA. 3-Oxopropanoate + CoA + NADP+ <=> Acetyl-CoA + CO2 + NADPH + H+ (R00706, EC 1.2.1.18). Catalysed by malonate-semialdehyde dehydrogenase (acetylating) / methylmalonate-semialdehyde dehydrogenase: F6J85_03520, F6J85_14675.
* Propanoyl-CoA => (S)-Methylmalonyl-CoA. ATP + Propanoyl-CoA + HCO3- <=> ADP + Orthophosphate + (S)-Methylmalonyl-CoA (R01859, EC 6.4.1.3). Catalysed by acetyl-CoA/propionyl-CoA/long-chain acyl-CoA carboxylase, biotin carboxylase, biotin carboxyl carrier protein: F6J85_04515; propionyl-CoA/long-chain acyl-CoA carboxylase carboxyl transferase subunit: F6J85_04550.
* Oxaloacetate + Propanoyl-CoA <=> 2-Methylcitrate. 2-Methylcitrate + CoA <=> Propanoyl-CoA + Oxaloacetate + H2O (R00931, EC 2.3.3.5). Catalysed by 2-methylcitrate synthase: F6J85_15955.
* 2-Methylcitrate => (Z)-But-2-ene-1,2,3-tricarboxylate. 2-Methylcitrate <=> (Z)-But-2-ene-1,2,3-tricarboxylate + H2O (R04424, EC 4.2.1.79). Catalysed by 2-methylcitrate dehydratase: F6J85_15965.
* (Z)-But-2-ene-1,2,3-tricarboxylate <=> (2S,3R)-3-Hydroxybutane-1,2,3-tricarboxylate. (2S,3R)-3-Hydroxybutane-1,2,3-tricarboxylate <=> (Z)-But-2-ene-1,2,3-tricarboxylate + H2O (R04425, EC 4.2.1.99). Catalysed by aconitate hydratase A / 2-methylisocitrate dehydratase: F6J85_08725.
* (2S,3R)-3-Hydroxybutane-1,2,3-tricarboxylate <=> Succinate. (2S,3R)-3-Hydroxybutane-1,2,3-tricarboxylate <=> Pyruvate + Succinate (R00409, EC 4.1.3.30). Catalysed by methylisocitrate lyase: prpB (F6J85_15960).
* Propanoyl-CoA <=> Propionyladenylate. Propionyladenylate + CoA <=> AMP + Propanoyl-CoA (R00926, EC 6.2.1.1). Catalysed by acetyl-CoA synthetase: acs (F6J85_12900).
* Propionyladenylate <=> Propanoate. ATP + Propanoate <=> Diphosphate + Propionyladenylate (R01354, EC 6.2.1.1). Catalysed by acetyl-CoA synthetase: acs.
* Propanoyl phosphate <=> Propanoyl-CoA. Propanoyl-CoA + Orthophosphate <=> Propanoyl phosphate + CoA (R00921, EC 2.3.1.8). Catalysed by phosphate acetyltransferase: F6J85_13040.
* Thiamin diphosphate + 2-Oxobutanoate => 2-(alpha-Hydroxypropyl)thiamine diphosphate. 2-Oxobutanoate + Thiamin diphosphate <=> 2-(alpha-Hydroxypropyl)thiamine diphosphate + CO2 (R10996, EC 1.2.4.4). Catalysed by 2-oxoisovalerate dehydrogenase E1 component subunit alpha: F6J85_04200, pdhA (F6J85_07625), F6J85_17345; 2-oxoisovalerate dehydrogenase E1 component subunit beta: F6J85_04195, F6J85_07630; 2-oxoisovalerate dehydrogenase E1 component: F6J85_14710.
* 2-(alpha-Hydroxypropyl)thiamine diphosphate + Enzyme N6-(lipoyl)lysine <=> Enzyme N6-(S-propyldihydrolipoyl)lysine + Thiamin diphosphate (R10997, EC 1.2.4.4). Catalysed by 2-oxoisovalerate dehydrogenase E1 component subunit alpha: F6J85_04200, pdhA, F6J85_17345; 2-oxoisovalerate dehydrogenase E1 component subunit beta: F6J85_04195, F6J85_07630; 2-oxoisovalerate dehydrogenase E1 component: F6J85_14710.
* Enzyme N6-(S-propyldihydrolipoyl)lysine => Enzyme N6-(dihydrolipoyl)lysine + Propanoyl-CoA. Propanoyl-CoA + Enzyme N6-(dihydrolipoyl)lysine <=> CoA + Enzyme N6-(S-propyldihydrolipoyl)lysine (R10998, EC 2.3.1.168). Catalysed by 2-oxoisovalerate dehydrogenase E2 component (dihydrolipoyl transacylase): F6J85_07635, F6J85_17335.
* Enzyme N6-(dihydrolipoyl)lysine => Enzyme N6-(lipoyl)lysine. Enzyme N6-(dihydrolipoyl)lysine + NAD+ <=> Enzyme N6-(lipoyl)lysine + NADH + H+ (R07618, EC 1.8.1.4). Catalysed by dihydrolipoyl dehydrogenase: lpdA (F6J85_06600), lpdA (F6J85_08815).
* Propanoate <=> Propanoyl phosphate. ATP + Propanoate <=> ADP + Propanoyl phosphate (R01353, EC 2.7.2.1). Catalysed by acetate kinase: F6J85_13035.
* beta-Alanine <=> 3-Oxopropanoate. beta-Alanine + 2-Oxoglutarate <=> 3-Oxopropanoate + L-Glutamate (R00908, EC 2.6.1.19). Catalysed by 4-aminobutyrate aminotransferase / (S)-3-amino-2-methylpropionate transaminase / 5-aminovalerate transaminase: gabT (F6J85_13645).
* Acetyl-CoA => Malonyl-CoA. ATP + Acetyl-CoA + HCO3- <=> ADP + Orthophosphate + Malonyl-CoA (R00742, EC 6.4.1.2). Catalysed by acetyl-CoA/propionyl-CoA/long-chain acyl-CoA carboxylase, biotin carboxylase, biotin carboxyl carrier protein: F6J85_04515.
* (S)-Methylmalonate semialdehyde => Propanoyl-CoA. (S)-Methylmalonate semialdehyde + CoA + NAD+ <=> Propanoyl-CoA + CO2 + NADH + H+ (R00935, EC 1.2.1.27). Catalysed by malonate-semialdehyde dehydrogenase (acetylating) / methylmalonate-semialdehyde dehydrogenase: F6J85_03520, F6J85_14675.
* Succinate <=> Succinyl-CoA. ATP + Succinate + CoA <=> ADP + Orthophosphate + Succinyl-CoA (R00405, EC 6.2.1.5). Catalysed by succinyl-CoA synthetase alpha subunit: sucD (F6J85_03855); succinyl-CoA synthetase beta subunit: sucC (F6J85_03850).
* 2-Hydroxybutanoic acid <=> 2-Oxobutanoate. 2-Hydroxybutanoic acid + NAD+ <=> 2-Oxobutanoate + NADH + H+ (R01000, EC 1.1.1.27). Catalysed by L-lactate dehydrogenase: F6J85_01475.

Modules complete in this genome:
* Methylcitrate cycle (M00982)
